1,6-anhydro-N-acetylmuramate degradation in Dyella japonica A8

Class: Amino-sugar metabolism. Proteins placed by automatic annotation (unreviewed entries).

Member: anhydro-N-acetylmuramic acid kinase (EC 2.7.1.170). Genes: anmK (HY57_02820, A0A075JXQ2)
  1,6-anhydro-N-acetyl-beta-muramate + ATP + H2O = N-acetyl-D-muramate 6-phosphate + ADP + H(+) [RHEA:24952]
